Naphthalene degradation - Methylobacter sp. S3L5C
KEGG pathway mesl00626
Organism: Methylobacter sp. S3L5C (Prokaryotes > Bacteria > other Gammaproteobacteria > Methylobacter)
Projected from a reference pathway through KEGG orthologs, so not all of it need apply to this organism.
Class: Metabolism > Xenobiotics biodegradation and metabolism

[Reactions]
* 1-Hydroxymethylnaphthalene => 1-Naphthaldehyde. 1-Hydroxymethylnaphthalene + NAD+ <=> 1-Naphthaldehyde + NADH + H+ (R06917, EC 1.1.1.1). Catalysed by S-(hydroxymethyl)glutathione dehydrogenase / alcohol dehydrogenase: KKZ03_00245.
* (2-Naphthyl)methanol => 2-Naphthaldehyde. (2-Naphthyl)methanol + NAD+ <=> 2-Naphthaldehyde + NADH + H+ (R06927, EC 1.1.1.1). Catalysed by S-(hydroxymethyl)glutathione dehydrogenase / alcohol dehydrogenase: KKZ03_00245.
